# RNA processing > organelle machinery > RNA modification > C-to-U RNA editing > RNA editing factor (MORF)

Organism: Lupinus albus
Source: MapMan bin assignment (PLAZA 5.0)

Genes assigned to this bin (10):
Lalb_Chr15g0090171, Lalb_Chr01g0016661, Lalb_Chr01g0006761, Lalb_Chr18g0060991, Lalb_Chr07g0182281, Lalb_Chr25g0285981, Lalb_Chr21g0312231, Lalb_Chr06g0169261, Lalb_Chr03g0037321, Lalb_Chr20g0123621

Identifier: 16.11.3.3.1
Parent bin: RNA processing > organelle machinery > RNA modification > C-to-U RNA editing
